Monobactam biosynthesis - Neurospora crassa
KEGG pathway ncr00261
Organism: Neurospora crassa (Eukaryotes > Fungi > Ascomycetes > Sordariomycetes)
The steps and any description are KEGG's general ones. This genome's genes are matched to them by orthology.
Class: Metabolism > Biosynthesis of other secondary metabolites

Reactions
* L-Aspartate => 4-Phospho-L-aspartate. ATP + L-Aspartate <=> ADP + 4-Phospho-L-aspartate (R00480, EC 2.7.2.4). Catalysed by aspartate kinase: NCU04118.
* Sulfate => Adenylyl sulfate. ATP + Sulfate <=> Diphosphate + Adenylyl sulfate (R00529, EC 2.7.7.4). Catalysed by sulfate adenylyltransferase: cys-11 (NCU01985).

Other genes on the map
* hom-1 (NCU00554): homoserine-1 [K00133; EC 1.2.1.11]
